# Protein biosynthesis > ribosome biogenesis > rRNA biosynthesis > post-transcriptional rRNA modification > methylation

Organism: Malus domestica
Source: MapMan bin assignment (PLAZA 5.0)

Protein biosynthesis > ribosome biogenesis > rRNA biosynthesis > post-transcriptional rRNA modification > methylation > rRNA adenosine dimethylase (DIM1A) (1):
MD11G1314900

Protein biosynthesis > ribosome biogenesis > rRNA biosynthesis > post-transcriptional rRNA modification > methylation > rRNA adenosine dimethylase (DIM1B) (1):
MD02G1137600

Protein biosynthesis > ribosome biogenesis > rRNA biosynthesis > post-transcriptional rRNA modification > methylation > rRNA adenosine dimethylase (PFC) (1):
MD07G1128700

Protein biosynthesis > ribosome biogenesis > rRNA biosynthesis > post-transcriptional rRNA modification > methylation > rRNA guanosine methyltransferase (RID2/Bud23/WBSCR22) (2):
- MD13G1245300
- MD16G1253000

Protein biosynthesis > ribosome biogenesis > rRNA biosynthesis > post-transcriptional rRNA modification > methylation > C/D small nucleolar ribonucleoprotein (snoRNP) rRNA methylation complex (11):
- MD02G1033700
- MD11G1270700
- MD04G1216600
- MD01G1206000
- MD07G1276800
- MD07G1054700
- MD12G1233200
- MD15G1174500
- MD02G1263300
- MD06G1145200
- MD14G1159900

Identifier: 17.1.1.2.1
Parent bin: Protein biosynthesis > ribosome biogenesis > rRNA biosynthesis > post-transcriptional rRNA modification
Child terms with annotated genes: Protein biosynthesis > ribosome biogenesis > rRNA biosynthesis > post-transcriptional rRNA modification > methylation > rRNA adenosine dimethylase (DIM1A) (1); Protein biosynthesis > ribosome biogenesis > rRNA biosynthesis > post-transcriptional rRNA modification > methylation > rRNA adenosine dimethylase (DIM1B) (1); Protein biosynthesis > ribosome biogenesis > rRNA biosynthesis > post-transcriptional rRNA modification > methylation > rRNA adenosine dimethylase (PFC) (1); Protein biosynthesis > ribosome biogenesis > rRNA biosynthesis > post-transcriptional rRNA modification > methylation > rRNA guanosine methyltransferase (RID2/Bud23/WBSCR22) (2); Protein biosynthesis > ribosome biogenesis > rRNA biosynthesis > post-transcriptional rRNA modification > methylation > C/D small nucleolar ribonucleoprotein (snoRNP) rRNA methylation complex (11)
